Organism: Schizosaccharomyces pombe

Inferred computationally, by protein orthology, from the curated human pathway; names of forms and residue numbers follow that pathway's proteins.

Steps, following the curated links (steps without a link are placed after those that make their inputs):

Reaction 1: ULK1 Translocates to the mitochondria
Equation: ULK1 (atg1) [cytosol] -> ULK1 (atg1) [mitochondrial outer membrane]
References, PMID: 24671035
Leads to: step 2

Reaction 2: FUNDC1 is phosphorylated by ULK1 at Ser17
Equation: FUNDC1 (SPAC29A4.17c) [mitochondrial outer membrane] + ATP [cytosol] -> ADP [cytosol] + p-S17-FUNDC1 (SPAC29A4.17c) [mitochondrial outer membrane]
Catalysed by: ULK1 (atg1) [mitochondrial outer membrane], protein serine/threonine kinase activity (EC 2.7.11.-)
Where:
  p-S17-FUNDC1 (SPAC29A4.17c): with O-phospho-L-serine at 17
References, PMID: 24671035
Leads to: step 3

Reaction 3: Phosphorylated FUNDC1 links damaged mitochondria to LC3
Equation: p-S17-FUNDC1 (SPAC29A4.17c) [mitochondrial outer membrane] + atg8(1-120) [cytosol] -> p-S17-FUNDC1:LC3 [mitochondrial outer membrane]
Where:
  p-S17-FUNDC1:LC3 = complex of p-S17-FUNDC1 (SPAC29A4.17c), atg8(1-120)
References, PMID: 22267086
Leads to: step 4

Reaction 4: LC3 binds the autophagosome membrane Atg5-Atg12 complex
Equation: p-S17-FUNDC1:LC3 [mitochondrial outer membrane] + ATG5:ATG12 [phagocytic vesicle membrane] -> p-S17-FUNDC1:LC3:ATG5:ATG12 [cytosol]
Where:
  ATG5:ATG12 = complex of ATG5, ATG12
  p-S17-FUNDC1:LC3:ATG5:ATG12 = complex of p-S17-FUNDC1:LC3, ATG5:ATG12
References, PMID: 20712405
Leads on, in another pathway, to: Autophagosome maturation

Reaction 5: FUNDC1 is phosphorylated by CK2
Equation: FUNDC1 (SPAC29A4.17c) [mitochondrial outer membrane] + ATP [cytosol] -> ADP [cytosol] + p-S13-FUNDC1 (SPAC29A4.17c) [mitochondrial outer membrane]
Catalysed by: Casein kinase II [cytosol], protein serine/threonine kinase activity (EC 2.7.11.-)
Where:
  p-S13-FUNDC1 (SPAC29A4.17c): with O-phospho-L-serine at 13
  Casein kinase II = complex of 2 ckb2, 2 CSNK2(A1:A1/A1:A2/A2:A2)
  CSNK2(A1:A1/A1:A2/A2:A2) = any of CSNK2A1 dimer, CSNK2A2 dimer, CSNK2A1:CSNK2A2
  CSNK2A1 dimer = complex of 2 CSNK2A1 (cka1)
  CSNK2A2 dimer = complex of 2 CSNK2A2 (cka1)
  CSNK2A1:CSNK2A2 = complex of CSNK2A1 (cka1), CSNK2A2 (cka1)
References, PMID: 24746696

Members (7): SPAC29A4.17c, atg1, atg12, atg5, atg8, cka1, ckb2

Name of the pathway: Receptor Mediated Mitophagy
Reactome R-SPO-8934903; GO: macroautophagy (GO:0016236)

Part of: Mitophagy

References, PMID: 23603281, 18623629, 25840011, 18454133, 20010802, 24671035, 22267086